Organism: Patagioenas fasciata monilis. Proteins placed by automatic annotation (unreviewed entries).

Member: NAD(P)H oxidase (H2O2-forming) (EC 1.6.3.1). Genes: DUOX2 (AV530_009607, A0A1V4KNB3)
  NADPH + O2 + H(+) = H2O2 + NADP(+) [RHEA:11260]
  NADH + O2 + H(+) = H2O2 + NAD(+) [RHEA:11264]

Pathway: thyroid hormone biosynthesis (hormone biosynthesis) in Patagioenas fasciata monilis.
